Pathway: Pentose and glucuronate interconversions - Pseudomonas donghuensis
KEGG pathway pdw00040
Organism: Pseudomonas donghuensis (Prokaryotes > Bacteria > other Gammaproteobacteria > Pseudomonas)
Genes are placed on KEGG's reference pathway by orthology. The organism may not use every step.
Class: Metabolism > Carbohydrate metabolism

[Reactions]
- UDP-glucose <=> UDP-glucuronate. UDP-glucose + H2O + 2 NAD+ <=> UDP-glucuronate + 2 NADH + 2 H+ (R00286, EC 1.1.1.22). Catalysed by UDPglucose 6-dehydrogenase: BV82_5099.
- D-Glucose 1-phosphate => UDP-glucose. UTP + D-Glucose 1-phosphate <=> Diphosphate + UDP-glucose (R00289, EC 2.7.7.9). Catalysed by UTP--glucose-1-phosphate uridylyltransferase: galU (BV82_1472).
- 2,5-Dioxopentanoate => 2-Oxoglutarate. 2,5-Dioxopentanoate + NADP+ + H2O <=> 2-Oxoglutarate + NADPH + H+ (R00264, EC 1.2.1.26). Catalysed by 2,5-dioxopentanoate dehydrogenase: BV82_1486.
- D-Ribulose 5-phosphate <=> D-Xylulose 5-phosphate (R01529, EC 5.1.3.1). Catalysed by ribulose-phosphate 3-epimerase: rpe (BV82_5038), rpe (BV82_1923).
- D-Ribulose 1-phosphate <=> Glycerone phosphate + Glycolaldehyde (R12696, EC 4.1.2.17). Catalysed by L-fuculose-phosphate aldolase: BV82_3189.
